A KEGG organism pathway
Organism: Dendrobium catenatum (Eukaryotes > Plants > Monocots > Orchid family)
The steps and any description are KEGG's general ones. This genome's genes are matched to them by orthology.

[Reaction sequence 1]
1. D-Fructose 6-phosphate => D-Mannose 6-phosphate. D-Mannose 6-phosphate <=> D-Fructose 6-phosphate (R00772, EC 5.3.1.8). Catalysed by mannose-6-phosphate isomerase: 110114915.
2. D-Mannose 6-phosphate <=> D-Mannose 1-phosphate (R01818, EC 5.4.2.8). Catalysed by phosphomannomutase: 110097581.
3. D-Mannose 1-phosphate => GDP-mannose. GTP + D-Mannose 1-phosphate <=> Diphosphate + GDP-mannose (R00885, EC 2.7.7.13). Catalysed by mannose-1-phosphate guanylyltransferase: 110099269, 110103545, 110114184.
4. GDP-mannose <=> GDP-L-galactose (R00889, EC 5.1.3.18). Catalysed by GDP-D-mannose 3', 5'-epimerase: 110110035.
5. GDP-L-galactose => beta-L-Galactose 1-phosphate. GDP-L-galactose + D-Mannose 1-phosphate <=> beta-L-Galactose 1-phosphate + GDP-mannose (R07678, EC 2.7.7.69). Catalysed by GDP-L-galactose phosphorylase: 110100274, 110110074, 110116602.
6. beta-L-Galactose 1-phosphate => L-Galactose. beta-L-Galactose 1-phosphate + H2O <=> L-Galactose + Orthophosphate (R07674, EC 3.1.3.93). Catalysed by inositol-phosphate phosphatase / L-galactose 1-phosphate phosphatase: 110108213; inositol-phosphate phosphatase / L-galactose 1-phosphate phosphatase / histidinol-phosphatase: 110107577.
7. L-Galactose => L-Galactono-1,4-lactone. L-Galactose + NAD+ <=> L-Galactono-1,4-lactone + NADH + H+ (R07675, EC 1.1.1.316). Catalysed by L-galactose dehydrogenase: 110113925.
8. L-Galactono-1,4-lactone => Ascorbate. L-Galactono-1,4-lactone + 2 Ferricytochrome c <=> Ascorbate + 2 Ferrocytochrome c + 2 H+ (R00640, EC 1.3.2.3). Catalysed by L-galactono-1,4-lactone dehydrogenase: 110114488.

[Reaction sequence 2]
1. myo-Inositol => D-Glucuronate. myo-Inositol + Oxygen <=> D-Glucuronate + H2O (R01184, EC 1.13.99.1). Catalysed by inositol oxygenase: 110092758.
2. D-Glucuronate <=> D-Glucuronate 1-phosphate. ATP + D-Glucuronate <=> ADP + D-Glucuronate 1-phosphate (R01476, EC 2.7.1.43). Catalysed by glucuronokinase: 110109625.
3. D-Glucuronate 1-phosphate => UDP-glucuronate. UTP + D-Glucuronate 1-phosphate <=> Diphosphate + UDP-glucuronate (R01381, EC 2.7.7.64). Catalysed by UDP-sugar pyrophosphorylase: 110114106.

[Reaction sequence 3]
1. UDP-glucose => UDP-glucuronate. UDP-glucose + H2O + 2 NAD+ <=> UDP-glucuronate + 2 NADH + 2 H+ (R00286, EC 1.1.1.22). Catalysed by UDPglucose 6-dehydrogenase: 110114093, 110097781.
2. UDP-glucuronate <=> UDP-D-galacturonate (R01385, EC 5.1.3.6). Catalysed by UDP-glucuronate 4-epimerase: 110114519, 110099687, 110111804, 110095139, 110108841.

[Further reactions]
- D-Glucuronate <=> L-Gulonate. L-Gulonate + NADP+ <=> D-Glucuronate + NADPH + H+ (R01481, EC 1.1.1.2). Catalysed by alcohol dehydrogenase (NADP+): 110114175, 110114164, 110114165, 110115211, 110093981, 114579930.
- L-Gulono-1,4-lactone => L-xylo-Hexulonolactone. L-Gulono-1,4-lactone + Oxygen <=> L-xylo-Hexulonolactone + Hydrogen peroxide (R03184, EC 1.1.3.8). Catalysed by L-gulonolactone oxidase: 110113778, 110098544.
- D-Glucuronolactone <=> D-Glucarate. D-Glucuronolactone + NAD+ + 2 H2O <=> D-Glucarate + NADH + H+ (R02957, EC 1.2.1.3). Catalysed by aldehyde dehydrogenase (NAD+): 110108951, 110108968, 110093212, 110114830, 110095358, 110104263; aldehyde dehydrogenase family 7 member A1: 110096635.
- 2,5-Dioxopentanoate <=> 2-Oxoglutarate. 2,5-Dioxopentanoate + NADP+ + H2O <=> 2-Oxoglutarate + NADPH + H+ (R00264, EC 1.2.1.3). Catalysed by aldehyde dehydrogenase (NAD+): 110108951, 110108968, 110093212, 110114830, 110095358, 110104263.
- Ascorbate => Dehydroascorbate. Oxygen + 2 Ascorbate <=> 2 Dehydroascorbate + 2 H2O (R00068, EC 1.10.3.3). Catalysed by L-ascorbate oxidase: 110109026, 110109027, 110113582, 110102783.
- Dehydroascorbate <=> Ascorbate. Dehydroascorbate + 2 Glutathione <=> Glutathione disulfide + Ascorbate (R01108, EC 1.8.5.1). Catalysed by glutathione dehydrogenase/transferase: 110105563, 110094742.
- Monodehydroascorbate => Ascorbate. NAD+ + 2 Ascorbate <=> NADH + 2 Monodehydroascorbate + H+ (R00095, EC 1.6.5.4). Catalysed by monodehydroascorbate reductase (NADH): 110092922, 110103032, 110092726, 110116718.
- Ascorbate => Dehydroascorbate. Ascorbate + 2 Ferricytochrome c <=> Dehydroascorbate + 2 Ferrocytochrome c + 2 H+ (R07679, EC 1.3.2.3). Catalysed by L-galactono-1,4-lactone dehydrogenase: 110114488.
- Ascorbate => Monodehydroascorbate. 2 Ascorbate + Hydrogen peroxide <=> 2 Monodehydroascorbate + 2 H2O (R09540, EC 1.11.1.11). Catalysed by L-ascorbate peroxidase: 110094846, 110097560, 110107707, 110101121, 110102819.
- GDP-mannose <=> GDP-L-gulose (R07672, EC 5.1.3.18). Catalysed by GDP-D-mannose 3', 5'-epimerase: 110110035.
- GDP-L-gulose <=> GDP-L-galactose (R07673, EC 5.1.3.-). Catalysed by GDP-D-mannose 3', 5'-epimerase: 110110035.

[Compounds on the reference map, across all species]
Pyruvate; 2-Oxoglutarate; UDP-glucose; Ascorbate; GDP-mannose; myo-Inositol; UDP-glucuronate; D-Glucuronate; D-Arabinose; D-Xylulose 5-phosphate; L-Arabinose; D-Galacturonate; 2,5-Dioxopentanoate; L-Arabinonate; D-Tagaturonate; UDP-D-galacturonate; 3-Dehydro-L-gulonate; D-Arabinono-1,4-lactone; 5-Dehydro-4-deoxy-D-glucarate; 2-Dehydro-3-deoxy-L-arabinonate; L-Gulonate; D-Glucarate; D-Arabinonate; D-Galactarate; L-Gulono-1,4-lactone; Monodehydroascorbate; L-Ribulose 5-phosphate; L-Arabinono-1,4-lactone; L-Galactono-1,4-lactone; 2-Hydroxy-3-oxopropanoate; Threonate; L-Galactose; GDP-L-galactose; D-Glucuronolactone; beta-D-Glucuronoside; 3-Dehydro-L-threonate; L-xylo-Hexulonolactone; L-Xylulose 5-phosphate; 2-Dehydro-3-deoxy-D-xylonate; 2-Dehydro-3-deoxy-D-glucarate; 1-Phospho-alpha-D-galacturonate; (4R,5S)-4,5,6-Trihydroxy-2,3-dioxohexanoate; D-Glucuronate 1-phosphate; L-Xylonate; L-Lyxonate; Dehydroascorbate; Dehydro-D-arabinono-1,4-lactone; 3-Dehydro-L-gulonate 6-phosphate; L-Gulose; L-Gulose 1-phosphate; GDP-L-gulose; beta-L-Galactose 1-phosphate; L-Galactonate; L-Ascorbate 6-phosphate; D-Galactaro-1,5-lactone; D-Galactaro-1,4-lactone; L-Galactono-1,5-lactone

Name of this pathway: Ascorbate and aldarate metabolism - Dendrobium catenatum
KEGG pathway dct00053
Class: Metabolism > Carbohydrate metabolism

[Modules complete in this genome]
- Ascorbate biosynthesis, plants, fructose-6P => ascorbate (M00114)
- UDP-GlcA/GalA biosynthesis, UDP-Glc => UDP-GlcA => UDP-GalA (M00999)
- UDP-GlcA biosynthesis, myo-inositol => GlcA => UDP-GlcA (M00994)

[Related pathways]
- Citrate cycle (TCA cycle); Pentose and glucuronate interconversions; Fructose and mannose metabolism; Amino sugar and nucleotide sugar metabolism; Glyoxylate and dicarboxylate metabolism
